A KEGG organism pathway
Organism: Lemur catta (Ring-tailed lemur) (Eukaryotes > Animals > Mammals > Primates)
Projected from a reference pathway through KEGG orthologs, so not all of it need apply to this organism.

Interactions and regulation (reference wiring, genes placed by orthology)
PTCH1 inhibits SMO.
SMURF2/SMURF1 activates PTCH1.
STK36 inhibits SUFU.
GRK4 group (GRK4, GRK6, GRK5, 123621160 [GRK4_5_6]) activates SMO by phosphorylation.
PRKACB/PRKACA activates SMO by phosphorylation.
CSNK1A1 group (CSNK1A1, CSNK1A1L, CSNK1G1, CSNK1G2, CSNK1G3, 123639258 [CSNK1E]) activates SMO by phosphorylation.

Genes
GSK3B (123630505): glycogen synthase kinase-3 beta isoform X1 [K03083; EC 2.7.11.26]
123628677: S-phase kinase-associated protein 1-like [K03094]
SKP1 (123637776): S-phase kinase-associated protein 1 [K03094]
CUL1 (123647562): cullin-1 isoform X1 [K03347]
FBXW11 (123637962): F-box/WD repeat-containing protein 11 isoform X1 [K03362]
123644072: LOW QUALITY PROTEIN: F-box/WD repeat-containing protein 1A-like [K03362]
BTRC (123650108): F-box/WD repeat-containing protein 1A isoform X1 [K03362]
RBX1 (123640318): E3 ubiquitin-protein ligase RBX1 isoform X1 [K03868; EC 2.3.2.32]
CUL3 (123643531): cullin-3 [K03869]
PRKACB (123635476): cAMP-dependent protein kinase catalytic subunit beta isoform X1 [K04345; EC 2.7.11.11]
PRKACA (123637748): cAMP-dependent protein kinase catalytic subunit alpha isoform X1 [K04345; EC 2.7.11.11]
BMP4 (123649038): bone morphogenetic protein 4 isoform X1 [K04662]
SMURF2 (123620537): E3 ubiquitin-protein ligase SMURF2 isoform X1 [K04678; EC 2.3.2.26]
SMURF1 (123631568): E3 ubiquitin-protein ligase SMURF1 isoform X1 [K04678; EC 2.3.2.26]
PTCH1 (123645901): protein patched homolog 1 isoform X1 [K06225]
SMO (123646996): smoothened homolog isoform X1 [K06226]
STK36 (123644002): serine/threonine-protein kinase 36 isoform X1 [K06228; EC 2.7.11.1]
SUFU (123650079): suppressor of fused homolog isoform X1 [K06229]
123621160: LOW QUALITY PROTEIN: G protein-coupled receptor kinase 4-like [K08291; EC 2.7.11.16]
GRK4 (123622219): LOW QUALITY PROTEIN: G protein-coupled receptor kinase 4 [K08291; EC 2.7.11.16]
GRK6 (123623451): G protein-coupled receptor kinase 6 isoform X1 [K08291; EC 2.7.11.16]
GRK5 (123650408): G protein-coupled receptor kinase 5 isoform X1 [K08291; EC 2.7.11.16]
CSNK1A1 (123638083): casein kinase I isoform X1 [K08957; EC 2.7.11.1]
CSNK1A1L (123648868): casein kinase I [K08957; EC 2.7.11.1]
CSNK1G1 (123631018): casein kinase I isoform X1 [K08958; EC 2.7.11.1]
CSNK1G2 (123632927): casein kinase I [K08958; EC 2.7.11.1]
CSNK1G3 (123648466): casein kinase I isoform X1 [K08958; EC 2.7.11.1]
123639258: casein kinase I isoform X1 [K08960; EC 2.7.11.1]
EN1 (123643521): homeobox protein engrailed-1 [K09319]
EN2 (123647282): homeobox protein engrailed-2 [K09319]
SPOP (123620739): speckle-type POZ protein [K10523]
SPOPL (123643378): speckle-type POZ protein-like isoform X1 [K10523]
HHAT (123626824): protein-cysteine N-palmitoyltransferase HHAT [K24678; EC 2.3.1.-]
DISP1 (123627497): protein dispatched 1 [K24680]

This pathway is Hedgehog signaling pathway - fly - Lemur catta (Ring-tailed lemur).
KEGG pathway lcat04341
Class: Environmental Information Processing > Signal transduction
